One subsystem of Path2Models BMID000000141709, a genome-scale metabolic model of Brucella abortus (strain 2308): 2 reactions.
The model assigns no subsystems; reactions are grouped by the KEGG pathway of their KEGG reaction, so a group may be only a fragment of its pathway. Arrows are two-way because the pipeline did not curate directions.

1. geranyl-diphosphate diphosphate-lyase [(3S)-linalool-forming], EC 4.2.3.-, 4.2.3.25
   Geranyl diphosphate + H2O <-> diphosphate(3-) + (S)-linalool  (intracellular)
   KEGG R07631

2. geranyl-diphosphate diphosphate-lyase [(3R)-linalool-forming], EC 4.2.3.26
   Geranyl diphosphate + H2O <-> diphosphate(3-) + (R)-linalool  (intracellular)
   KEGG R07632

Subsystem: Monoterpenoid biosynthesis